A KEGG organism pathway
Organism: Prevotella melaninogenica (Prokaryotes > Bacteria > Bacteroidota > Prevotella)
Derived from the reference map by orthology, which does not show that the pathway is active here.

[Reactions]
- Succinate + Quinone => Fumarate + Hydroquinone. Quinone + Succinate <=> Hydroquinone + Fumarate (R02164, EC 1.3.5.1). Catalysed by succinate dehydrogenase flavoprotein subunit: sdhA (HMPREF0659_A5048); succinate dehydrogenase iron-sulfur subunit: HMPREF0659_A5049; succinate dehydrogenase cytochrome b subunit: sdhC (HMPREF0659_A5047).
- Ubiquinone + NADH + H+ => Ubiquinol + NAD+. Ubiquinone + NADH + H+ + 4 H+ <=> Ubiquinol + NAD+ + 4 H+ (R11945, EC 7.1.1.2). Catalysed by NADH-quinone oxidoreductase subunit A: HMPREF0659_A5660; NADH-quinone oxidoreductase subunit H: HMPREF0659_A5663; NADH-quinone oxidoreductase subunit I: HMPREF0659_A5664; NADH-quinone oxidoreductase subunit J: HMPREF0659_A5665; NADH-quinone oxidoreductase subunit K: HMPREF0659_A5666; NADH-quinone oxidoreductase subunit L: HMPREF0659_A5667; NADH-quinone oxidoreductase subunit M: HMPREF0659_A5668; NADH-quinone oxidoreductase subunit N: HMPREF0659_A5669; NADH-quinone oxidoreductase subunit C/D: HMPREF0659_A5662.

[Other genes on the map]
- HMPREF0659_A5661: NADH-quinone oxidoreductase,
- HMPREF0659_A5104: pyridine nucleotide-disulfide oxidoreductase [K03885; EC 1.6.5.9]
- HMPREF0659_A5786: bacterial cytochrome ubiquinol oxidase [K00425; EC 7.1.1.7]
- HMPREF0659_A5785: putative cytochrome d ubiquinol oxidase, subunit II [K00426; EC 7.1.1.7]
- atpA (HMPREF0659_A6493): ATP synthase F1, alpha subunit [K02111; EC 7.1.2.2, 7.2.2.1]
- atpD (HMPREF0659_A6486): ATP synthase F1, beta subunit [K02112; EC 7.1.2.2, 7.2.2.1]
- atpG (HMPREF0659_A6494): ATP synthase F1, gamma subunit [K02115]
- atpH (HMPREF0659_A6492): ATP synthase F1, delta subunit [K02113]
- HMPREF0659_A6487: ATP synthase, delta/epsilon subunit, beta-sandwich domain protein [K02114]
- atpB (HMPREF0659_A6489): ATP synthase F0, [K02108]
- atpF (HMPREF0659_A6491): ATP synthase F0, [K02109]
- atpE (HMPREF0659_A6490): ATP synthase F0, [K02110]

This pathway is Oxidative phosphorylation - Prevotella melaninogenica.
KEGG pathway pmz00190
Class: Metabolism > Energy metabolism

[Modules complete in this genome]
- F-type ATPase, prokaryotes and chloroplasts (M00157)
